Acetyl-CoA biosynthesis in Planctopirus limnophila DSM 3776

Class: Metabolic intermediate biosynthesis. Proteins placed by automatic annotation (unreviewed entries).

Sub-pathway: acetyl-CoA from acetate
Step 1 of 2: acetate kinase (EC 2.7.2.1). Genes: ackA (Plim_1754, D5SXL7)
  acetate + ATP = acetyl phosphate + ADP [RHEA:11352]
